Pathway: Carbapenem biosynthesis - Anaerosinus gibii
KEGG pathway sgbi00332
Organism: Anaerosinus gibii (Prokaryotes > Bacteria > other Bacillota > Anaerosinus)
Projected from a reference pathway through KEGG orthologs, so not all of it need apply to this organism.
Only part of this genome's gene assignments is listed here.
Class: Metabolism > Biosynthesis of other secondary metabolites

[Reactions]
  L-Glutamate => L-Glutamyl 5-phosphate. ATP + L-Glutamate <=> ADP + L-Glutamyl 5-phosphate (R00239, EC 2.7.2.11). Catalysed by glutamate 5-kinase: proB (P3F81_03645), proB (P3F81_10245).
  L-Glutamyl 5-phosphate => L-Glutamate 5-semialdehyde. L-Glutamate 5-semialdehyde + Orthophosphate + NADP+ <=> L-Glutamyl 5-phosphate + NADPH + H+ (R03313, EC 1.2.1.41). Catalysed by glutamate-5-semialdehyde dehydrogenase: P3F81_03650.
